Phosphatidylglycerol biosynthesis in Ibidorhyncha struthersii

Class: Phospholipid metabolism. Proteins placed by automatic annotation (unreviewed entries).

Sub-pathway: phosphatidylglycerol from CDP-diacylglycerol
Step 1 of 2: CDP-diacylglycerol--glycerol-3-phosphate 1-phosphatidyltransferase (EC 2.7.8.5). Genes: Pgs1 (IBISTR_R14596, A0A7K7UI53)
  a CDP-1,2-diacyl-sn-glycerol + sn-glycerol 3-phosphate = a 1,2-diacyl-sn-glycero-3-phospho-(1'-sn-glycero-3'-phosphate) + CMP + H(+) [RHEA:12593]
